A KEGG organism pathway
Organism: Parageobacillus toebii NBRC 107807 (Prokaryotes > Bacteria > Bacilli > Parageobacillus)
Genes are placed on KEGG's reference pathway by orthology. The organism may not use every step.

[Reaction sequence 1]
(1) 5-(2-Hydroxyethyl)-4-methylthiazole => 4-Methyl-5-(2-phosphooxyethyl)thiazole. ATP + 5-(2-Hydroxyethyl)-4-methylthiazole <=> ADP + 4-Methyl-5-(2-phosphooxyethyl)thiazole (R04448, EC 2.7.1.50). Catalysed by hydroxyethylthiazole kinase: thiM (DER53_14150).
(2) New starting compound: 4-Amino-5-hydroxymethyl-2-methylpyrimidine => 4-Amino-2-methyl-5-(phosphooxymethyl)pyrimidine. ATP + 4-Amino-5-hydroxymethyl-2-methylpyrimidine <=> ADP + 4-Amino-2-methyl-5-(phosphooxymethyl)pyrimidine (R03471, EC 2.7.1.49). Catalysed by hydroxymethylpyrimidine/phosphomethylpyrimidine kinase: thiD (DER53_14145).
(3) 4-Amino-2-methyl-5-(phosphooxymethyl)pyrimidine => 4-Amino-5-hydroxymethyl-2-methylpyrimidine diphosphate. ATP + 4-Amino-2-methyl-5-(phosphooxymethyl)pyrimidine <=> ADP + 4-Amino-5-hydroxymethyl-2-methylpyrimidine diphosphate (R04509, EC 2.7.4.7). Catalysed by hydroxymethylpyrimidine/phosphomethylpyrimidine kinase: thiD.
(4) 4-Amino-5-hydroxymethyl-2-methylpyrimidine diphosphate + 4-Methyl-5-(2-phosphooxyethyl)thiazole => Thiamin monophosphate. 4-Amino-5-hydroxymethyl-2-methylpyrimidine diphosphate + 4-Methyl-5-(2-phosphooxyethyl)thiazole <=> Diphosphate + Thiamin monophosphate (R03223, EC 2.5.1.3). Catalysed by thiamine-phosphate pyrophosphorylase: DER53_14140.

[Reaction sequence 2 (genes listed for only part of it)]
(1) Sulfur-carrier protein => Adenylyl-[sulfur-carrier protein]. Sulfur-carrier protein + ATP <=> Adenylyl-[sulfur-carrier protein] + Diphosphate (R07459, EC 2.7.7.73). Catalysed by sulfur carrier protein ThiS adenylyltransferase: DER53_07650.
(2) Adenylyl-[sulfur-carrier protein] => Thiocarboxy-[sulfur-carrier protein]. [Enzyme]-S-sulfanylcysteine + Adenylyl-[sulfur-carrier protein] + Reduced acceptor <=> AMP + Thiocarboxy-[sulfur-carrier protein] + [Enzyme]-cysteine + Acceptor (R07461, EC 2.8.1.4). Catalysed by tRNA uracil 4-sulfurtransferase: thiI (DER53_01420).
(3) New starting compound: L-Tyrosine => Iminoglycine. Reaction R10246. No gene is listed for this step.
(4) 1-Deoxy-D-xylulose 5-phosphate + Iminoglycine + Thiocarboxy-[sulfur-carrier protein] => 2-[(2R,5Z)-2-Carboxy-4-methylthiazol-5(2H)-ylidene]ethyl phosphate. 1-Deoxy-D-xylulose 5-phosphate + Iminoglycine + Thiocarboxy-[sulfur-carrier protein] <=> 2-[(2R,5Z)-2-Carboxy-4-methylthiazol-5(2H)-ylidene]ethyl phosphate + Sulfur-carrier protein + 2 H2O (R10247, EC 2.8.1.10). Catalysed by thiazole synthase: DER53_07645.
(5) 2-[(2R,5Z)-2-Carboxy-4-methylthiazol-5(2H)-ylidene]ethyl phosphate <=> 2-(2-Carboxy-4-methylthiazol-5-yl)ethyl phosphate (R09977, EC 5.3.99.10). Catalysed by thiazole tautomerase (transcriptional regulator TenI): tenI (DER53_07630).
(6) New starting compound: Aminoimidazole ribotide => 4-Amino-2-methyl-5-(phosphooxymethyl)pyrimidine. Aminoimidazole ribotide + S-Adenosyl-L-methionine <=> 4-Amino-2-methyl-5-(phosphooxymethyl)pyrimidine + 5'-Deoxyadenosine + L-Methionine + Formate + CO (R03472, EC 4.1.99.17). Catalysed by phosphomethylpyrimidine synthase: thiC (DER53_06505).
(7) 4-Amino-2-methyl-5-(phosphooxymethyl)pyrimidine => 4-Amino-5-hydroxymethyl-2-methylpyrimidine diphosphate. Reaction R04509 (thiD), as in step 3 of reaction sequence 1.
(8) 4-Amino-5-hydroxymethyl-2-methylpyrimidine diphosphate + 2-(2-Carboxy-4-methylthiazol-5-yl)ethyl phosphate => Thiamin monophosphate. 4-Amino-5-hydroxymethyl-2-methylpyrimidine diphosphate + 2-(2-Carboxy-4-methylthiazol-5-yl)ethyl phosphate <=> Thiamin monophosphate + Diphosphate + CO2 (R10712, EC 2.5.1.3). Catalysed by thiamine-phosphate pyrophosphorylase: DER53_14140.
(9) Thiamin monophosphate => Thiamin diphosphate. Reaction R00617. No gene is listed for this step.

[Further reactions]
- Thiamin monophosphate => Thiamine. Thiamin monophosphate + H2O <=> Thiamine + Orthophosphate (R02135, EC 3.1.3.1, 3.1.3.100). Catalysed by alkaline phosphatase: DER53_11975; ribosome biogenesis GTPase / thiamine phosphate phosphatase: rsgA (DER53_09910).
- Thiamine => Thiamin diphosphate. ATP + Thiamine <=> AMP + Thiamin diphosphate (R00619, EC 2.7.6.2). Catalysed by thiamine pyrophosphokinase: DER53_09920.
- Thiamin diphosphate => Thiamin monophosphate. Thiamin diphosphate + H2O <=> Thiamin monophosphate + Orthophosphate (R00615, EC 3.6.1.-). Catalysed by ribosome biogenesis GTPase / thiamine phosphate phosphatase: rsgA.
- Thiamin diphosphate => Thiamin triphosphate. Thiamin diphosphate + ADP <=> Thiamin triphosphate + AMP (R11319, EC 2.7.4.3). Catalysed by adenylate kinase: DER53_05405.
- Thiamine => 4-Amino-5-hydroxymethyl-2-methylpyrimidine + 5-(2-Hydroxyethyl)-4-methylthiazole. Thiamine + H2O <=> 4-Amino-5-hydroxymethyl-2-methylpyrimidine + 5-(2-Hydroxyethyl)-4-methylthiazole + H+ (R02133, EC 3.5.99.2). Catalysed by thiaminase (transcriptional activator TenA): tenA (DER53_07610).
- 4-Amino-5-aminomethyl-2-methylpyrimidine => 4-Amino-5-hydroxymethyl-2-methylpyrimidine. 4-Amino-5-aminomethyl-2-methylpyrimidine + H2O <=> 4-Amino-5-hydroxymethyl-2-methylpyrimidine + Ammonia (R09993, EC 3.5.99.2). Catalysed by thiaminase (transcriptional activator TenA): tenA.
- D-Glyceraldehyde 3-phosphate + Pyruvate => 1-Deoxy-D-xylulose 5-phosphate. Pyruvate + D-Glyceraldehyde 3-phosphate <=> 1-Deoxy-D-xylulose 5-phosphate + CO2 (R05636, EC 2.2.1.7). Catalysed by 1-deoxy-D-xylulose-5-phosphate synthase: DER53_16390.
- [Enzyme]-cysteine + L-Cysteine => [Enzyme]-S-sulfanylcysteine. [Enzyme]-cysteine + L-Cysteine <=> [Enzyme]-S-sulfanylcysteine + L-Alanine (R07460, EC 2.8.1.7). Catalysed by cysteine desulfurase: DER53_00385, DER53_00560, DER53_01425.

The pathway described above: Thiamine metabolism - Parageobacillus toebii NBRC 107807
KEGG pathway ptb00730
Class: Metabolism > Metabolism of cofactors and vitamins

[Modules complete in this genome]
- Thiamine salvage pathway, HMP/HET => TMP (M00899)
